Protoheme biosynthesis in Rhodovulum adriaticum

Class: Porphyrin-containing compound metabolism. Proteins placed by automatic annotation (unreviewed entries).

Sub-pathway: protoheme from protoporphyrin-IX
Step 1 of 1: protoporphyrin ferrochelatase (EC 4.98.1.1); coproporphyrin ferrochelatase (EC 4.99.1.9). Genes: hemH (EV656_101414, A0A4V2SMJ3)
  heme b + 2 H(+) = protoporphyrin IX + Fe(2+) [RHEA:22584]
  Fe-coproporphyrin III + 2 H(+) = coproporphyrin III + Fe(2+) [RHEA:49572]
